Organism: Rattus norvegicus (translated from human by orthology)

Regulation collected from pathway and interaction resources:
- E2f4 regulates transcription of [this gene product] [HTRIdb, JASPAR, PAZAR, DoRothEA confidence C; PMID 17531812]
- Binding partners, no direction known: F1M7H3 [HINT, HPRD, SPIKE; PMID 14759371, 35271311, 12434153, 16189514]; Pole3 [HINT, HPRD, HuRI, IntAct, SPIKE; PMID 10880450, 33961781, 21516116, 25416956, 32296183, 16189514]; Pole3 [HINT, HPRD, HuRI, IntAct, SPIKE; PMID 10880450, 33961781, 21516116, 25416956, 32296183, 16189514]

Target: A6HRV0
Identifier: A6HRV0